MapMan bin: DNA damage response > DNA repair mechanisms > nonhomologous end-joining repair (NHEJ)
Species: Ostreococcus lucimarinus
Database: MapMan bin assignment (Mercator4 X4, Ensembl Plants 39)
Identifier: 14.5.5
Parent bin: DNA damage response > DNA repair mechanisms
Child terms with annotated genes: DNA damage response > DNA repair mechanisms > nonhomologous end-joining repair (NHEJ) > Ku70-Ku80 helicase complex (1); DNA damage response > DNA repair mechanisms > nonhomologous end-joining repair (NHEJ) > LIG4-XRCC4 ligase complex (1)

DNA damage response > DNA repair mechanisms > nonhomologous end-joining repair (NHEJ) > Ku70-Ku80 helicase complex (1):
- OSTLU_16311 (hypothetical protein)

DNA damage response > DNA repair mechanisms > nonhomologous end-joining repair (NHEJ) > LIG4-XRCC4 ligase complex (1):
- OSTLU_26493 (hypothetical protein)
